A KEGG organism pathway
Organism: Gordonia pseudamarae (Prokaryotes > Bacteria > Actinomycetota > Gordonia)
The steps and any description are KEGG's general ones. This genome's genes are matched to them by orthology.

Reaction sequence 1
Step 1: Pyruvate + Thiamin diphosphate => 2-(alpha-Hydroxyethyl)thiamine diphosphate. Pyruvate + Thiamin diphosphate <=> 2-(alpha-Hydroxyethyl)thiamine diphosphate + CO2 (R00014, EC 1.2.4.1). Catalysed by pyruvate dehydrogenase E1 component: aceE (GII33_14025).
Step 2: 2-(alpha-Hydroxyethyl)thiamine diphosphate + Enzyme N6-(lipoyl)lysine <=> [Dihydrolipoyllysine-residue acetyltransferase] S-acetyldihydrolipoyllysine + Thiamin diphosphate (R03270, EC 1.2.4.1). Catalysed by pyruvate dehydrogenase E1 component: aceE.
Step 3: [Dihydrolipoyllysine-residue acetyltransferase] S-acetyldihydrolipoyllysine <=> Acetyl-CoA + Enzyme N6-(dihydrolipoyl)lysine. Acetyl-CoA + Enzyme N6-(dihydrolipoyl)lysine <=> CoA + [Dihydrolipoyllysine-residue acetyltransferase] S-acetyldihydrolipoyllysine (R02569, EC 2.3.1.12). Catalysed by pyruvate dehydrogenase E2 component (dihydrolipoyllysine-residue acetyltransferase): sucB (GII33_13665).
Alternative to steps 1-3: Pyruvate => Acetyl-CoA. Pyruvate + CoA + NAD+ <=> Acetyl-CoA + CO2 + NADH + H+ (R00209, EC 1.2.1.104). Catalysed by pyruvate dehydrogenase E1 component: aceE; dihydrolipoyl dehydrogenase: lpdA (GII33_01665); pyruvate dehydrogenase E2 component (dihydrolipoyllysine-residue acetyltransferase): sucB.
Step 4: Enzyme N6-(dihydrolipoyl)lysine <=> Enzyme N6-(lipoyl)lysine. Enzyme N6-(dihydrolipoyl)lysine + NAD+ <=> Enzyme N6-(lipoyl)lysine + NADH + H+ (R07618, EC 1.8.1.4). Catalysed by dihydrolipoyl dehydrogenase: lpdA.

Reaction sequence 2
Step 1: Acetyl-CoA <=> Acetyl phosphate. Acetyl-CoA + Orthophosphate <=> CoA + Acetyl phosphate (R00230, EC 2.3.1.8). Catalysed by phosphate acetyltransferase: GII33_02235.
Step 2: Acetyl phosphate <=> Acetate. ATP + Acetate <=> ADP + Acetyl phosphate (R00315, EC 2.7.2.1). Catalysed by acetate kinase: GII33_02240.

Further reactions
Phosphoenolpyruvate => Oxaloacetate. Orthophosphate + Oxaloacetate <=> H2O + Phosphoenolpyruvate + CO2 (R00345, EC 4.1.1.31). Catalysed by phosphoenolpyruvate carboxylase: GII33_11740.
Pyruvate <=> Phosphoenolpyruvate. ATP + Pyruvate + H2O <=> AMP + Phosphoenolpyruvate + Orthophosphate (R00199, EC 2.7.9.2). Catalysed by pyruvate, water dikinase: ppsA (GII33_14690).
Phosphoenolpyruvate => Pyruvate. ATP + Pyruvate <=> ADP + Phosphoenolpyruvate (R00200, EC 2.7.1.40). Catalysed by pyruvate kinase: pyk (GII33_13035).
Acetyl phosphate => Acetate. Acetyl phosphate + H2O <=> Acetate + Orthophosphate (R00317, EC 3.6.1.7). Catalysed by acylphosphatase: GII33_09155.
Acetate <=> Acetyl adenylate. ATP + Acetate <=> Diphosphate + Acetyl adenylate (R00316, EC 6.2.1.1). Catalysed by acetyl-CoA synthetase: GII33_06180, GII33_08545, GII33_19385, acs (GII33_20550).
Acetyl adenylate <=> Acetyl-CoA. Acetyl adenylate + CoA <=> AMP + Acetyl-CoA (R00236, EC 6.2.1.1). Catalysed by acetyl-CoA synthetase: GII33_06180, GII33_08545, GII33_19385, acs.
Acetyl-CoA => Acetoacetyl-CoA. 2 Acetyl-CoA <=> CoA + Acetoacetyl-CoA (R00238, EC 2.3.1.9). Catalysed by acetyl-CoA C-acetyltransferase: GII33_01440, GII33_02385, GII33_02810, GII33_02910, GII33_03905, GII33_04470, GII33_06460, GII33_08150, GII33_15075, GII33_15085, GII33_19880, GII33_20320.
Acetyl-CoA => (S)-Malate. (S)-Malate + CoA <=> Acetyl-CoA + H2O + Glyoxylate (R00472, EC 2.3.3.9). Catalysed by malate synthase: GII33_12335.
(S)-Malate <=> Pyruvate. (S)-Malate + NAD+ <=> Pyruvate + CO2 + NADH + H+ (R00214, EC 1.1.1.38). Catalysed by malate dehydrogenase (oxaloacetate-decarboxylating): GII33_02105.
Pyruvate => Oxaloacetate. ATP + Pyruvate + HCO3- <=> ADP + Orthophosphate + Oxaloacetate (R00344, EC 6.4.1.1). Catalysed by pyruvate carboxylase: GII33_07510.
Acetate <=> Acetyl-CoA. Succinyl-CoA + Acetate <=> Acetyl-CoA + Succinate (R10343, EC 2.8.3.18). Catalysed by succinyl-CoA:acetate CoA-transferase: GII33_10670.
Acetyl-CoA => Malonyl-CoA. ATP + Acetyl-CoA + HCO3- <=> ADP + Orthophosphate + Malonyl-CoA (R00742, EC 6.4.1.2). Catalysed by acetyl-CoA carboxylase biotin carboxyl carrier protein: GII33_16670; acetyl-CoA/propionyl-CoA/long-chain acyl-CoA carboxylase, biotin carboxylase, biotin carboxyl carrier protein: GII33_07575; acetyl-CoA/propionyl-CoA carboxylase carboxyl transferase subunit: GII33_14050.
Acetyl-CoA => alpha-Isopropylmalate. alpha-Isopropylmalate + CoA <=> Acetyl-CoA + 3-Methyl-2-oxobutanoic acid + H2O (R01213, EC 2.3.3.13). Catalysed by 2-isopropylmalate synthase: leuA (GII33_20895).
Phosphoenolpyruvate => Pyruvate. Nucleoside triphosphate + Pyruvate <=> NDP + Phosphoenolpyruvate (R02320, EC 2.7.1.40). Catalysed by pyruvate kinase: pyk.
Oxaloacetate <=> Phosphoenolpyruvate. GTP + Oxaloacetate <=> GDP + Phosphoenolpyruvate + CO2 (R00431, EC 4.1.1.32). Catalysed by phosphoenolpyruvate carboxykinase (GTP): GII33_01590.
Oxaloacetate <=> Phosphoenolpyruvate. ITP + Oxaloacetate <=> IDP + Phosphoenolpyruvate + CO2 (R00726, EC 4.1.1.32). Catalysed by phosphoenolpyruvate carboxykinase (GTP): GII33_01590.
(S)-Malate <=> Fumarate. (S)-Malate <=> Fumarate + H2O (R01082, EC 4.2.1.2). Catalysed by fumarate hydratase, class I: GII33_06640; fumarate hydratase, class II: GII33_06625.
(S)-Malate <=> Oxaloacetate. (S)-Malate + FAD <=> Oxaloacetate + FADH2 (R01257, EC 1.1.5.4). Catalysed by malate dehydrogenase (quinone): mqo (GII33_09440).
(S)-Lactate => Pyruvate. (S)-Lactate + 2 Ferricytochrome c <=> Pyruvate + 2 Ferrocytochrome c + 2 H+ (R00196, EC 1.1.2.3). Catalysed by L-lactate dehydrogenase (cytochrome): GII33_08180.
(S)-Lactate <=> Pyruvate. (S)-Lactate + NAD+ <=> Pyruvate + NADH + H+ (R00703, EC 1.1.1.27). Catalysed by L-lactate dehydrogenase: GII33_18435.
Acetaldehyde <=> Acetyl-CoA. Acetaldehyde + CoA + NAD+ <=> Acetyl-CoA + NADH + H+ (R00228, EC 1.2.1.10). Catalysed by acetaldehyde dehydrogenase: GII33_03275, GII33_08535, GII33_16070, GII33_21670.
Acetaldehyde <=> Acetate. Acetaldehyde + NAD+ + H2O <=> Acetate + NADH + H+ (R00710, EC 1.2.1.3). Catalysed by aldehyde dehydrogenase (NAD+): GII33_02970, GII33_04160, GII33_04615, GII33_05865, GII33_06410, GII33_14960, GII33_17760, GII33_19065, GII33_19860, GII33_19935.
Acetaldehyde <=> Acetate. Acetaldehyde + NADP+ + H2O <=> Acetate + NADPH + H+ (R00711, EC 1.2.1.-). Catalysed by aldehyde dehydrogenase: GII33_22470.
Ethanol <=> Acetaldehyde. Ethanol + NAD+ <=> Acetaldehyde + NADH + H+ (R00754, EC 1.1.1.1). Catalysed by S-(hydroxymethyl)glutathione dehydrogenase / alcohol dehydrogenase: GII33_02715, GII33_14065; alcohol dehydrogenase, propanol-preferring: GII33_00900.
(R)-S-Lactoylglutathione => (R)-Lactate. (R)-S-Lactoylglutathione + H2O <=> Glutathione + (R)-Lactate (R01736, EC 3.1.2.6). Catalysed by hydroxyacylglutathione hydrolase: GII33_10500.
(R)-S-Lactoylglutathione <=> Methylglyoxal. (R)-S-Lactoylglutathione <=> Glutathione + Methylglyoxal (R02530, EC 4.4.1.5). Catalysed by lactoylglutathione lyase: GII33_21795.

Compounds on the reference map, across all species
Pyruvate; Acetyl-CoA; Acetate; Oxaloacetate; Succinate; Formate; Thiamin diphosphate; Phosphoenolpyruvate; Malonyl-CoA; Acetaldehyde; Fumarate; (S)-Malate; (S)-Lactate; Acetyl phosphate; (R)-Lactate; Acetoacetyl-CoA; (S)-Lactaldehyde; Ethanol; Methylglyoxal; (R)-Lactaldehyde; (R)-2-Hydroxybutane-1,2,4-tricarboxylate; (R)-2-Ethylmalate; alpha-Isopropylmalate; Acetylenedicarboxylate; (R)-S-Lactoylglutathione; 2-Hydroxyethylenedicarboxylate; 2-(alpha-Hydroxyethyl)thiamine diphosphate; Acetyl adenylate; 2-Propylmalate; Enzyme N6-(lipoyl)lysine; Enzyme N6-(dihydrolipoyl)lysine; [Dihydrolipoyllysine-residue acetyltransferase] S-acetyldihydrolipoyllysine

The pathway described above: Pyruvate metabolism - Gordonia pseudamarae
KEGG pathway gpd00620
Class: Metabolism > Carbohydrate metabolism

Modules complete in this genome
Phosphate acetyltransferase-acetate kinase pathway, acetyl-CoA => acetate (M00579)
Pyruvate oxidation, pyruvate => acetyl-CoA (M00307)

Related pathways
Glycolysis / Gluconeogenesis; Citrate cycle (TCA cycle); Fatty acid biosynthesis; Alanine, aspartate and glutamate metabolism; Glycine, serine and threonine metabolism; Valine, leucine and isoleucine biosynthesis; Lysine biosynthesis; Glyoxylate and dicarboxylate metabolism; Propanoate metabolism; Butanoate metabolism; Nicotinate and nicotinamide metabolism; Biosynthesis of enediyne antibiotics
